CTP biosynthesis via de novo pathway in Nostocoides japonicum T1-X7

Class: Pyrimidine metabolism. Proteins placed by automatic annotation (unreviewed entries).

Sub-pathway: UDP from UMP (UMPK route)
Step 1 of 1: UMP kinase (EC 2.7.4.22). Genes: pyrH (BN12_950016, A0A077M2A4)
  UMP + ATP = UDP + ADP [RHEA:24400]

Sub-pathway: CTP from UDP
Step 2 of 2: CTP synthase (glutamine hydrolyzing) (EC 6.3.4.2). Genes: pyrG (BN12_670016, A0A077M732)
  UTP + L-glutamine + ATP + H2O = CTP + L-glutamate + ADP + phosphate + 2 H(+) [RHEA:26426]
  L-glutamine + H2O = L-glutamate + NH4(+) [RHEA:15889]
  UTP + NH4(+) + ATP = CTP + ADP + phosphate + 2 H(+) [RHEA:16597]
